Phenylalanine, tyrosine and tryptophan biosynthesis - Bartonella harrusi
KEGG pathway bhar00400
Organism: Bartonella harrusi (Prokaryotes > Bacteria > Alphaproteobacteria > Bartonella)
Genes are placed on KEGG's reference pathway by orthology. The organism may not use every step.
Only part of this genome's gene assignments is listed here.
Class: Metabolism > Amino acid metabolism

## Shikimate pathway, phosphoenolpyruvate + erythrose-4P => chorismate (module M00022, complete in this genome)
Step 1: Phosphoenolpyruvate + D-Erythrose 4-phosphate => 2-Dehydro-3-deoxy-D-arabino-heptonate 7-phosphate. Phosphoenolpyruvate + D-Erythrose 4-phosphate + H2O <=> 2-Dehydro-3-deoxy-D-arabino-heptonate 7-phosphate + Orthophosphate (R01826, EC 2.5.1.54). Catalysed by 3-deoxy-7-phosphoheptulonate synthase: NMK50_02250.
Step 2: 2-Dehydro-3-deoxy-D-arabino-heptonate 7-phosphate => 3-Dehydroquinate. 2-Dehydro-3-deoxy-D-arabino-heptonate 7-phosphate <=> 3-Dehydroquinate + Orthophosphate (R03083, EC 4.2.3.4). Catalysed by 3-dehydroquinate synthase: aroB (NMK50_09645).
Step 3: 3-Dehydroquinate <=> 3-Dehydroshikimate. Reaction R03084.
Step 4: 3-Dehydroshikimate <=> Shikimate. Reaction R02413.
Step 5: Shikimate => Shikimate 3-phosphate. Reaction R02412.
Step 6: Shikimate 3-phosphate <=> 5-O-(1-Carboxyvinyl)-3-phosphoshikimate. Phosphoenolpyruvate + Shikimate 3-phosphate <=> Orthophosphate + 5-O-(1-Carboxyvinyl)-3-phosphoshikimate (R03460, EC 2.5.1.19). Catalysed by 3-phosphoshikimate 1-carboxyvinyltransferase: aroA (NMK50_10285).
Step 7: 5-O-(1-Carboxyvinyl)-3-phosphoshikimate => Chorismate. 5-O-(1-Carboxyvinyl)-3-phosphoshikimate <=> Chorismate + Orthophosphate (R01714, EC 4.2.3.5). Catalysed by chorismate synthase: aroC (NMK50_05815).

## Further reactions
* Prephenate <=> 3-(4-Hydroxyphenyl)pyruvate. Prephenate + NAD+ <=> 3-(4-Hydroxyphenyl)pyruvate + CO2 + NADH + H+ (R01728, EC 1.3.1.12). Catalysed by cyclohexadieny/prephenate dehydrogenase: NMK50_09565.
* L-Arogenate => L-Tyrosine. L-Arogenate + NAD+ <=> L-Tyrosine + CO2 + NADH + H+ (R00732, EC 1.3.1.43). Catalysed by cyclohexadieny/prephenate dehydrogenase: NMK50_09565.

## Modules complete in this genome
* Shikimate pathway, phosphoenolpyruvate + erythrose-4P => chorismate (M00022)
